Pathway: Glutathione metabolism - Zhouia spongiae
KEGG pathway zsp00480
Organism: Zhouia spongiae (Prokaryotes > Bacteria > Bacteroidota > Zhouia)
Genes are placed on KEGG's reference pathway by orthology. The organism may not use every step.
Class: Metabolism > Metabolism of other amino acids

## Reactions
5-Oxoproline => L-Glutamate. ATP + 5-Oxoproline + 2 H2O <=> ADP + Orthophosphate + L-Glutamate (R00251, EC 3.5.2.9). Catalysed by 5-oxoprolinase (ATP-hydrolysing) subunit A: pxpA (MQE36_14405).
Glutathione => Glutathione disulfide. Hydrogen peroxide + 2 Glutathione <=> Glutathione disulfide + 2 H2O (R00274, EC 1.11.1.9). Catalysed by glutathione peroxidase: MQE36_12090.
Glutathione => Cys-Gly + L-Glutamate. Glutathione + H2O <=> Cys-Gly + L-Glutamate (R00494, EC 3.4.19.13). Catalysed by gamma-glutamyltranspeptidase / glutathione hydrolase: ggt (MQE36_13530).
Cys-Gly => Glycine + L-Cysteine. Cys-Gly + H2O <=> L-Cysteine + Glycine (R00899, EC 3.4.11.2, 3.4.13.-). Catalysed by aminopeptidase N: MQE36_13980; dipeptidase D: MQE36_10670.
Glutathione + L-Amino acid => (5-L-Glutamyl)-L-amino acid + Cys-Gly. Glutathione + L-Amino acid <=> Cys-Gly + (5-L-Glutamyl)-L-amino acid (R01262, EC 2.3.2.2). Catalysed by gamma-glutamyltranspeptidase / glutathione hydrolase: ggt.
R-S-Glutathione => R-S-Cysteinylglycine + L-Glutamate. R-S-Glutathione + H2O <=> R-S-Cysteinylglycine + L-Glutamate (R03916, EC 2.3.2.2). Catalysed by gamma-glutamyltranspeptidase / glutathione hydrolase: ggt.
R-S-Cysteinylglycine => S-Substituted L-cysteine + Glycine. R-S-Cysteinylglycine + H2O <=> S-Substituted L-cysteine + Glycine (R04951, EC 3.4.11.2, 3.4.13.-). Catalysed by aminopeptidase N: MQE36_13980; dipeptidase D: MQE36_10670.
NADP+ => NADPH. Isocitrate + NADP+ <=> 2-Oxoglutarate + CO2 + NADPH + H+ (R00267, EC 1.1.1.42). Catalysed by isocitrate dehydrogenase: MQE36_15250.
